# Phenylalanine metabolism - Spiribacter curvatus
KEGG pathway spiu00360
Organism: Spiribacter curvatus (Prokaryotes > Bacteria > other Gammaproteobacteria > Spiribacter)
Genes are placed on KEGG's reference pathway by orthology. The organism may not use every step.
Class: Metabolism > Amino acid metabolism

[Reactions]
  Phenylpyruvate <=> L-Phenylalanine. L-Phenylalanine + 2-Oxoglutarate <=> Phenylpyruvate + L-Glutamate (R00694, EC 2.6.1.1, 2.6.1.9). Catalysed by aspartate aminotransferase: SPICUR_03615; histidinol-phosphate aminotransferase: SPICUR_06505.
  D-Phenylalanine => Phenylpyruvate. D-Phenylalanine + H2O + Quinone <=> Phenylpyruvate + Ammonia + Hydroquinone (R01374, EC 1.4.5.1). Catalysed by D-amino-acid dehydrogenase: SPICUR_01280, SPICUR_05880.
  D-Phenylalanine <=> Phenylpyruvate. D-Phenylalanine + 2-Oxoglutarate <=> Phenylpyruvate + D-Glutamate (R01582, EC 2.6.1.21). Catalysed by D-alanine transaminase: SPICUR_06965.
  L-Phenylalanine => 2-Phenylacetamide. L-Phenylalanine + Oxygen <=> 2-Phenylacetamide + CO2 (R00698, EC 1.11.1.21). Catalysed by catalase-peroxidase: SPICUR_06035.
  Phenethylamine <=> Phenylacetaldehyde. Phenethylamine + Oxygen + H2O <=> Phenylacetaldehyde + Ammonia + Hydrogen peroxide (R02613, EC 1.4.3.4). Catalysed by monoamine oxidase: SPICUR_05910.
